One subsystem of Dekkera_bruxellensis (Yeast-Species-GEMs, originalModels), a genome-scale metabolic model of Brettanomyces bruxellensis: 42 reactions and 42 genes.

1. (S)-lactate:ferricytochrome-c 2-oxidoreductase, EC 1.1.2.3
   (S)-lactate [cytoplasm] + 2 ferricytochrome c [mitochondrion] → 2 ferrocytochrome c [mitochondrion] + pyruvate [cytoplasm]
   Genes: (CYC1 and CYB2) or (CYC1 and CYB2)

2. pyruvate carboxylase, EC 6.4.1.1
   ATP + bicarbonate + pyruvate → ADP + H+ + oxaloacetate + phosphate  (cytoplasm)
   Genes: PYC2 or PYC1

3. phosphoenolpyruvate carboxykinase, EC 4.1.1.49
   ATP + oxaloacetate → ADP + CO2 + phosphoenolpyruvate  (cytoplasm)
   Genes: PCK1

4. pyruvate kinase, EC 2.7.1.40
   ADP + H+ + phosphoenolpyruvate → ATP + pyruvate  (cytoplasm)
   Genes: CDC19 or PYK2

5. acetyl-CoA synthetase nuclear, EC 6.2.1.1
   acetate + ATP + CoA → acetyl-CoA + AMP + diphosphate  (nucleus)
   Genes: ACS2

6. homocitrate synthase, EC 2.3.3.14
   2-oxoglutarate + acetyl-CoA + H2O → CoA + H+ + homocitrate  (nucleus)
   Genes: LYS21 or LYS20

7. aldehyde dehydrogenase (acetylaldehyde, NAD), EC 1.2.1.5
   acetaldehyde + H2O + NAD → acetate + 2 H+ + NADH  (mitochondrion)
   Genes: ALD4

8. acetyl-CoA synthetase, EC 6.2.1.1
   acetate + ATP + CoA → acetyl-CoA + AMP + diphosphate  (mitochondrion)
   Genes: ACS1

9. 2-isopropylmalate synthase, EC 2.3.3.13
   3-methyl-2-oxobutanoate + acetyl-CoA + H2O → 2-isopropylmalate + CoA + H+  (mitochondrion)
   Genes: LEU4

10. acetyl-CoA C-acetyltransferase, EC 2.3.1.9
   2 acetyl-CoA ⇌ acetoacetyl-CoA + CoA  (mitochondrion)
   Genes: ERG10

11. acetyl-Coa carboxylase, EC 6.3.4.14, 6.4.1.2
   acetyl-CoA + ATP + bicarbonate → ADP + H+ + malonyl-CoA + phosphate  (mitochondrion)
   Genes: HFA1

12. acetyl-CoA hydrolase, EC 3.1.2.1
   acetyl-CoA + H2O → acetate + CoA + H+  (mitochondrion)
   Genes: ACH1

13. succinyl-CoA:acetate CoA transferase, EC 3.1.2.1
   acetate + succinyl-CoA ⇌ acetyl-CoA + succinate  (mitochondrion)
   Genes: ACH1

14. homocitrate synthase, EC 2.3.3.14
   2-oxoglutarate + acetyl-CoA + H2O → CoA + H+ + homocitrate  (mitochondrion)
   Genes: LYS21 or LYS20

15. aldehyde dehydrogenase (acetylaldehyde, NADP), EC 1.2.1.5
   acetaldehyde + H2O + NADP(+) → acetate + 2 H+ + NADPH  (mitochondrion)
   Genes: ALD5 or ALD4

16. aldehyde dehydrogenase (indole-3-acetaldehyde, NAD), EC 1.2.1.5
   H2O + indol-3-ylacetaldehyde + NAD → 2 H+ + indole-3-acetate + NADH  (mitochondrion)
   Genes: ALD4

17. aldehyde dehydrogenase (indole-3-acetaldehyde, NADP), EC 1.2.1.5
   H2O + indol-3-ylacetaldehyde + NADP(+) → 2 H+ + indole-3-acetate + NADPH  (mitochondrion)
   Genes: ALD5 or ALD4

18. Aminobutyraldehyde dehydrogenase, EC 1.2.1.5
   4-aminobutanal + H2O + NAD → gamma-aminobutyrate + 2 H+ + NADH  (mitochondrion)
   Genes: ALD4

19. fumarase, EC 4.2.1.2
   fumarate + H2O ⇌ (S)-malate  (mitochondrion)
   Genes: FUM1

20. malate dehydrogenase, EC 1.1.1.37
   (S)-malate + NAD ⇌ H+ + NADH + oxaloacetate  (mitochondrion)
   Genes: MDH1

21. malic enzyme (NAD), EC 1.1.1.38
   (S)-malate + NAD → CO2 + NADH + pyruvate  (mitochondrion)
   Genes: MAE1

22. pyruvate dehydrogenase, EC 1.2.4.1, 1.8.1.4, 2.3.1.12
   CoA + NAD + pyruvate → acetyl-CoA + CO2 + NADH  (mitochondrion)
   Genes: PDB1 and PDA1 and LPD1 and PDX1 and LAT1

23. malic enzyme (NADP), EC 1.1.1.38
   (S)-malate + NADP(+) → CO2 + NADPH + pyruvate  (mitochondrion)
   Genes: MAE1

24. fumarase, cytoplasmic, EC 4.2.1.2
   fumarate + H2O ⇌ (S)-malate  (cytoplasm)
   Genes: FUM1

25. hydroxyacylglutathione hydrolase, EC 3.1.2.6
   (R)-S-lactoylglutathione + H2O → (R)-lactate + glutathione + H+  (mitochondrion)
   Genes: GLO4

26. (R)-lactate:ferricytochrome-c 2-oxidoreductase, EC 1.1.2.4, 1.1.99.-
   (R)-lactate + 2 ferricytochrome c → 2 ferrocytochrome c + pyruvate  (mitochondrion)
   Genes: (DLD2 and CYC1) or (DLD2 and CYC1)

27. L-lactaldehyde:NADP+ 1-oxidoreductase, EC 1.1.1.-, 1.1.1.21, 1.1.1.265, 1.1.1.283
   H+ + methylglyoxal + NADPH → (S)-lactaldehyde + NADP(+)  (cytoplasm)
   Genes: GRE3 or GRE2

28. aldehyde dehydrogenase (acetaldehyde, NADP), EC 1.2.1.4
   acetaldehyde + H2O + NADP(+) → acetate + 2 H+ + NADPH  (cytoplasm)
   Genes: ALD6

29. acetyl-CoA synthetase, EC 6.2.1.1
   acetate + ATP + CoA → acetyl-CoA + AMP + diphosphate  (cytoplasm)
   Genes: ACS1 or ACS2

30. 2-isopropylmalate synthase, EC 2.3.3.13
   3-methyl-2-oxobutanoate + acetyl-CoA + H2O → 2-isopropylmalate + CoA + H+  (cytoplasm)
   Genes: LEU4 or LEU9

31. acetyl-CoA C-acetyltransferase, EC 2.3.1.9
   2 acetyl-CoA ⇌ acetoacetyl-CoA + CoA  (cytoplasm)
   Genes: ERG10

32. acetyl-CoA carboxylase, reaction, EC 6.3.4.14
   acetyl-CoA + ATP + bicarbonate → ADP + H+ + malonyl-CoA + phosphate  (cytoplasm)
   Genes: BPL1 and ACC1

33. malate synthase, EC 2.3.3.9
   acetyl-CoA + glyoxylate + H2O → (S)-malate + CoA + H+  (cytoplasm)
   Genes: DAL7 or MLS1

34. aldehyde dehydrogenase (indole-3-acetaldehyde, NADP), EC 1.2.1.4
   H2O + indol-3-ylacetaldehyde + NADP(+) → 2 H+ + indole-3-acetate + NADPH  (cytoplasm)
   Genes: ALD6

35. malate synthase, EC 2.3.3.9
   acetyl-CoA + glyoxylate + H2O → (S)-malate + CoA + H+  (peroxisome)
   Genes: MLS1

36. malate dehydrogenase, peroxisomal, EC 1.1.1.37
   (S)-malate + NAD ⇌ H+ + NADH + oxaloacetate  (peroxisome)
   Genes: MDH3

37. (R)-lactate:ferricytochrome-c 2-oxidoreductase, EC 1.1.2.4, 1.1.99.-
   (R)-lactate [cytoplasm] + 2 ferricytochrome c [mitochondrion] → 2 ferrocytochrome c [mitochondrion] + pyruvate [cytoplasm]
   Genes: (DLD1 and CYC1) or (DLD1 and CYC1) or (CYC1 and DLD3) or (DLD3 and CYC1)

38. glycine-cleavage complex (lipoamide), EC 1.2.4.2, 1.4.4.2, 1.8.1.4, 2.1.2.10, 2.3.1.61
   dihydrolipoamide + NAD → H+ + lipoamide + NADH  (mitochondrion)
   Genes: KGD2 and LPD1 and KGD1

39. oxoglutarate dehydrogenase (lipoamide), EC 1.2.4.2, 1.8.1.4, 2.3.1.61
   2-oxoglutarate + H+ + lipoamide → CO2 + S(8)-succinyldihydrolipoamide  (mitochondrion)
   Genes: KGD2 and LPD1 and KGD1

40. oxoglutarate dehydrogenase (dihydrolipoamide S-succinyltransferase), EC 1.2.4.2, 1.8.1.4, 2.3.1.61
   CoA + S(8)-succinyldihydrolipoamide → dihydrolipoamide + succinyl-CoA  (mitochondrion)
   Genes: KGD2 and LPD1 and KGD1

41. hydroxyacylglutathione hydrolase, EC 3.1.2.6
   (R)-S-lactoylglutathione + H2O → (R)-lactate + glutathione + H+  (cytoplasm)
   Genes: GLO2

42. lactoylglutathione lyase, EC 4.4.1.5
   glutathione + methylglyoxal → (R)-S-lactoylglutathione  (cytoplasm)
   Genes: GLO1

Genes: DLD1, CYC1, DLD3, DLD2, CYB2, LEU4, LEU9, ERG10, HFA1, BPL1, ACC1, ACH1, ACS1, ACS2, ALD6, ALD4, ALD5, FUM1, KGD2, LPD1, KGD1, LYS21, LYS20, GLO2, GLO4, GRE3, GRE2, GLO1, MDH1, MDH3, DAL7, MLS1, MAE1, PCK1, PYC2, PYC1, PDB1, PDA1, PDX1, LAT1, CDC19, PYK2

Subsystem: Pyruvate metabolism